Biosynthesis of various antibiotics - Streptomyces alfalfae
KEGG pathway ssia00998
Organism: Streptomyces alfalfae (Prokaryotes > Bacteria > Actinomycetota > Streptomyces)
Projected from a reference pathway through KEGG orthologs, so not all of it need apply to this organism.
Class: Metabolism > Biosynthesis of other secondary metabolites

Pentalenolactone biosynthesis, farnesyl-PP => pentalenolactone (module M00819, complete in this genome)
1) trans,trans-Farnesyl diphosphate => Pentalenene. trans,trans-Farnesyl diphosphate <=> Pentalenene + Diphosphate (R02305, EC 4.2.3.7). Catalysed by pentalenene synthase: A7J05_09240.
2) Pentalenene => Pentalen-13-al. Pentalenene + 4 Reduced ferredoxin + 4 H+ + 2 Oxygen <=> Pentalen-13-al + 4 Oxidized ferredoxin + 3 H2O (R09814, EC 1.14.15.32). Catalysed by pentalenene oxygenase: A7J05_09235.
3) Pentalen-13-al => 1-Deoxypentalenate. Reaction R11315. No gene is listed for this step.
4) 1-Deoxypentalenate => 1-Deoxy-11beta-hydroxypentalenate. 1-Deoxypentalenate + 2-Oxoglutarate + Oxygen <=> 1-Deoxy-11beta-hydroxypentalenate + Succinate + CO2 (R10157, EC 1.14.11.35). Catalysed by 1-deoxypentalenic acid 11beta-hydroxylase: A7J05_09270.
5) 1-Deoxy-11beta-hydroxypentalenate => 1-Deoxy-11-oxopentalenate. 1-Deoxy-11beta-hydroxypentalenate + NAD+ <=> 1-Deoxy-11-oxopentalenate + NADH + H+ (R10156, EC 1.1.1.340). Catalysed by 1-deoxy-11beta-hydroxypentalenate dehydrogenase: A7J05_09260.
6) 1-Deoxy-11-oxopentalenate => Pentalenolactone D. 1-Deoxy-11-oxopentalenate + NADPH + H+ + Oxygen <=> Pentalenolactone D + NADP+ + H2O (R10154, EC 1.14.13.170). Catalysed by pentalenolactone D synthase: A7J05_09255.
7) Pentalenolactone D => Pentalenolactone F. Pentalenolactone D + 2 2-Oxoglutarate + 2 Oxygen <=> Pentalenolactone F + 2 Succinate + 2 CO2 + H2O (R10145, EC 1.14.11.36). Catalysed by pentalenolactone F synthase: A7J05_09250.
8) Pentalenolactone F => Pentalenolactone. Pentalenolactone F + Oxygen + 2 Reduced ferredoxin + 2 H+ <=> Pentalenolactone + 2 Oxidized ferredoxin + 2 H2O (R10162, EC 1.14.19.8). Catalysed by pentalenolactone synthase: A7J05_09275.

Further reactions
* Anthraniloyl-CoA => 2-Methylquinolin-4-ol. Anthraniloyl-CoA + 2 Malonyl-CoA <=> 2-Methylquinolin-4-ol + 3 CO2 + 3 CoA (R12049, EC 2.3.1.-). Catalysed by acyl carrier protein: A7J05_13380, A7J05_16485, A7J05_16560, A7J05_24960, A7J05_34505.
* 1-Deoxypentalenate => Pentalenate. 1-Deoxypentalenate + Reduced ferredoxin + Oxygen <=> Pentalenate + Oxidized ferredoxin + H2O (R10158, EC 1.14.15.11). Catalysed by pentalenic acid synthase: A7J05_08355.
* 1-Deoxy-11-oxopentalenate => Neopentalenolactone D. 1-Deoxy-11-oxopentalenate + NADPH + H+ + Oxygen <=> Neopentalenolactone D + NADP+ + H2O (R10155, EC 1.14.13.171). Catalysed by pentalenolactone D synthase: A7J05_09255.
* O-Phospho-L-serine => N-[(2S)-2-Amino-2-carboxyethyl]-L-glutamate. O-Phospho-L-serine + L-Glutamate <=> N-[(2S)-2-Amino-2-carboxyethyl]-L-glutamate + Orthophosphate (R11705, EC 2.5.1.140). Catalysed by N-(2-amino-2-carboxyethyl)-L-glutamate synthase: A7J05_16515.

Compounds on the reference map, across all species
ATP; Pyruvate; Acetyl-CoA; L-Glutamate; 2-Oxoglutarate; Oxaloacetate; L-Aspartate; FMN; L-Arginine; L-Serine; Phosphoenolpyruvate; L-Ornithine; L-Tyrosine; Malonyl-CoA; D-Fructose 6-phosphate; Nitrite; D-Glucose 6-phosphate; Anthranilate; Isopentenyl diphosphate; 3-Phospho-D-glycerate; Chorismate; Prephenate; D-Erythrose 4-phosphate; Geranylgeranyl diphosphate; L-Aspartate 4-semialdehyde; trans,trans-Farnesyl diphosphate; O-Acetyl-L-serine; O-Phospho-L-serine; 3-(4-Hydroxyphenyl)pyruvate; Puromycin; Pentalenene; Anthraniloyl-CoA; 3-Phosphonopyruvate; Phosphonoacetaldehyde; L-2,3-Diaminopropanoate; N(omega)-Hydroxyarginine; 2-Hydroxyethylphosphonate; (S)-2-Hydroxypropylphosphonate; Fosfomycin; 3'-Keto-3'-deoxy-ATP; 3'-Keto-3'-deoxy-AMP; 3'-Amino-3'-deoxy-AMP; N6,N6,O-Tridemethylpuromycin-5'-phosphate; N-Acetyl-N6,N6,O-tridemethylpuromycin-5'-phosphate; N-Acetyl-N6,O-didemethylpuromycin-5'-phosphate; N-Acetyl-O-demethylpuromycin-5'-phosphate; N-Acetyl-O-demethylpuromycin; N-Acetylpuromycin; Hydroxyurea; Cycloserine; Fumagillin; Aurachin D; 3-Amino-4-hydroxybenzoate; Kanosamine; Kanosamine 6-phosphate; Terpentetriene; Terpentedienyl diphosphate; Pentalen-13-al; Pentalenolactone F; Pentalenolactone D; 1-Deoxy-11-oxopentalenate; Neopentalenolactone D; 1-Deoxy-11beta-hydroxypentalenate; 1-Deoxypentalenate; Pentalenate; Pentalenolactone; O-Ureido-L-serine; O-Ureido-D-serine; 3-Dehydro-D-glucose 6-phosphate; L-Dihydroanticapsin; L-Anticapsin; Bacilysin; 3-[(4R)-4-Hydroxycyclohexa-1,5-dien-1-yl]-2-oxopropanoate; N3-Fumaroyl-L-2,3-diaminopropanoate; Dapdiamide A; Dapdiamide B; Dapdiamide C; 3-{[(2E)-4-Amino-4-oxobut-2-enoyl]amino}-L-alanine; 3-[(1E,4R)-4-Hydroxycyclohex-2-en-1-ylidene]-2-oxopropanoate; (3E)-3-[(1R,5R,6S)-5-Hydroxy-7-oxabicyclo[4.1.0]heptan-2-ylidene]-2-oxopropanoate; 3-[(1R,2S,5R,6S)-5-Hydroxy-7-oxabicyclo[4.1.0]heptan-2-yl]-2-oxopropanoate; Terpentecin; Aurachin B; 4-Hydroxy-2-methyl-3-oxo-4-[(2E,6E)-farnesyl]-3,4-dihydroquinoline 1-oxide; Aurachin C; N-[(2S)-2-Amino-2-carboxyethyl]-L-glutamate; 8-Amino-8-demethylriboflavin; Roseoflavin; 8-Demethyl-8-(methylamino)riboflavin; 8-Demethyl-8-formylriboflavin 5'-phosphate; 8-Carboxy-8-demethylriboflavin 5'-phosphate; 8-Amino-8-demethylriboflavin 5'-phosphate; 2-Methylquinolin-4-ol; Aurachin B epoxide; Aurachin A; Cytidine 5'-{[hydroxy(2-hydroxyethyl)phosphonoyl]phosphate}; Cytidine 5'-({hydroxy[(S)-2-hydroxypropyl]phosphonoyl}phosphate); (2S)-2-Nitrobutanedioate; Cremeomycin; 3-Amino-2-hydroxy-4-methoxybenzoate; 3-Amino-2,4-dihydroxybenzoate; (+)-exo-beta-Bergamotene; Fumagillol; 5-Dehydrofumagillol; 5-Dehydro-6-demethoxyfumagillol; 5-Dehydro-6-demethoxy-6-hydroxyfumagillol; Prefumagillin; Dodecapentaenoyl-[acyl-carrier protein]

Modules complete in this genome
* Pentalenolactone biosynthesis, farnesyl-PP => pentalenolactone (M00819)

Drugs
* Puromycin (USAN)

Related pathways
* Glycolysis / Gluconeogenesis; Citrate cycle (TCA cycle); Pentose phosphate pathway; Arginine biosynthesis; Alanine, aspartate and glutamate metabolism; Glycine, serine and threonine metabolism; Phenylalanine, tyrosine and tryptophan biosynthesis; Phosphonate and phosphinate metabolism; Terpenoid backbone biosynthesis
